A KEGG organism pathway
Organism: Haloterrigena salifodinae (Prokaryotes > Archaea > Methanobacteriota > Haloterrigena)
Derived from the reference map by orthology, which does not show that the pathway is active here.

## Reaction sequence 1
Step 1: beta-D-Glucose 6-phosphate => D-Glucono-1,5-lactone 6-phosphate. beta-D-Glucose 6-phosphate + NAD+ <=> D-Glucono-1,5-lactone 6-phosphate + NADH + H+ (R10907, EC 1.1.1.388). Catalysed by NAD+ dependent glucose-6-phosphate dehydrogenase: JMJ58_07010, JMJ58_23600.
Step 2: D-Glucono-1,5-lactone 6-phosphate => 6-Phospho-D-gluconate. D-Glucono-1,5-lactone 6-phosphate + H2O <=> 6-Phospho-D-gluconate (R02035, EC 3.1.1.31). Catalysed by 6-phosphogluconolactonase: JMJ58_23630.
Step 3: 6-Phospho-D-gluconate => D-Ribulose 5-phosphate. 6-Phospho-D-gluconate + NADP+ <=> D-Ribulose 5-phosphate + CO2 + NADPH + H+ (R01528, EC 1.1.1.44). Catalysed by 6-phosphogluconate dehydrogenase: gnd (JMJ58_11480). Alternatively: 6-Phospho-D-gluconate + NAD+ <=> D-Ribulose 5-phosphate + CO2 + NADH + H+ (R10221, EC 1.1.1.343). Catalysed by 6-phosphogluconate dehydrogenase: gnd.

## Reaction sequence 2
Step 1: D-Gluconic acid => 2-Dehydro-3-deoxy-D-gluconate. D-Gluconic acid <=> 2-Dehydro-3-deoxy-D-gluconate + H2O (R01538, EC 4.2.1.140). Catalysed by gluconate/galactonate dehydratase: JMJ58_15575, JMJ58_23050, JMJ58_23365.
Step 2: 2-Dehydro-3-deoxy-D-gluconate => 2-Dehydro-3-deoxy-6-phospho-D-gluconate. ATP + 2-Dehydro-3-deoxy-D-gluconate <=> ADP + 2-Dehydro-3-deoxy-6-phospho-D-gluconate (R01541, EC 2.7.1.45). Catalysed by 2-dehydro-3-deoxygluconokinase: JMJ58_12385, JMJ58_22680.
Step 3: 2-Dehydro-3-deoxy-6-phospho-D-gluconate <=> D-Glyceraldehyde 3-phosphate + Pyruvate (R05605, EC 4.1.2.14). Catalysed by 2-dehydro-3-deoxyphosphogluconate aldolase / (4S)-4-hydroxy-2-oxoglutarate aldolase: JMJ58_15615, JMJ58_22675.
Step 4: D-Glyceraldehyde 3-phosphate => 3-Phospho-D-glyceroyl phosphate. D-Glyceraldehyde 3-phosphate + Orthophosphate + NAD+ <=> 3-Phospho-D-glyceroyl phosphate + NADH + H+ (R01061, EC 1.2.1.59). Catalysed by glyceraldehyde-3-phosphate dehydrogenase (NAD(P)+) (phosphorylating): JMJ58_07805. Alternatively: D-Glyceraldehyde 3-phosphate + Orthophosphate + NADP+ <=> 3-Phospho-D-glyceroyl phosphate + NADPH + H+ (R01063, EC 1.2.1.59). Catalysed by glyceraldehyde-3-phosphate dehydrogenase (NAD(P)+) (phosphorylating): JMJ58_07805.
Step 5: 3-Phospho-D-glyceroyl phosphate => 3-Phospho-D-glycerate. ATP + 3-Phospho-D-glycerate <=> ADP + 3-Phospho-D-glyceroyl phosphate (R01512, EC 2.7.2.3). Catalysed by phosphoglycerate kinase: JMJ58_00635.

## Reaction sequence 3 (genes listed for only part of it)
Step 1: beta-D-Glucose 6-phosphate => D-Glucono-1,5-lactone 6-phosphate. Reaction R10907 (JMJ58_07010, JMJ58_23600), as in step 1 of reaction sequence 1.
Step 2: D-Glucono-1,5-lactone 6-phosphate => 6-Phospho-D-gluconate. Reaction R02035 (JMJ58_23630), as in step 2 of reaction sequence 1.
Step 3: 6-Phospho-D-gluconate => D-Ribulose 5-phosphate. Reaction R01528 (gnd), as in step 3 of reaction sequence 1. Alternatively: Reaction R10221 (gnd), as in step 3 of reaction sequence 1.
Step 4: D-Ribulose 5-phosphate <=> D-Xylulose 5-phosphate. Reaction R01529. No gene is listed for this step.
Step 5: From the product of step 3: D-Ribulose 5-phosphate <=> D-Ribose 5-phosphate. D-Ribose 5-phosphate <=> D-Ribulose 5-phosphate (R01056, EC 5.3.1.6). Catalysed by ribose 5-phosphate isomerase A: rpiA (JMJ58_09475).
Step 6: D-Ribose 5-phosphate + D-Xylulose 5-phosphate <=> Sedoheptulose 7-phosphate + D-Glyceraldehyde 3-phosphate. Reaction R01641. No gene is listed for this step.
Step 7: Sedoheptulose 7-phosphate + D-Glyceraldehyde 3-phosphate <=> D-Erythrose 4-phosphate + D-Fructose 6-phosphate. Reaction R08575. No gene is listed for this step.
Step 8: D-Erythrose 4-phosphate + D-Xylulose 5-phosphate <=> D-Fructose 6-phosphate + D-Glyceraldehyde 3-phosphate. Reaction R01067. No gene is listed for this step.
Step 9: D-Fructose 6-phosphate <=> alpha-D-Glucose 6-phosphate. alpha-D-Glucose 6-phosphate <=> D-Fructose 6-phosphate (R13199, EC 5.3.1.9). Catalysed by glucose-6-phosphate isomerase: JMJ58_05180.
Step 10: alpha-D-Glucose 6-phosphate <=> beta-D-Glucose 6-phosphate (R02739, EC 5.3.1.9). Catalysed by glucose-6-phosphate isomerase: JMJ58_05180.

## Reaction sequence 4 (genes listed for only part of it)
Step 1: D-Gluconic acid => 2-Dehydro-3-deoxy-D-gluconate. Reaction R01538 (JMJ58_15575, JMJ58_23050, JMJ58_23365), as in step 1 of reaction sequence 2.
Step 2: 2-Dehydro-3-deoxy-D-gluconate => 2-Dehydro-3-deoxy-6-phospho-D-gluconate. Reaction R01541 (JMJ58_12385, JMJ58_22680), as in step 2 of reaction sequence 2.
Step 3: 2-Dehydro-3-deoxy-6-phospho-D-gluconate <=> D-Glyceraldehyde 3-phosphate + Pyruvate. Reaction R05605 (JMJ58_15615, JMJ58_22675), as in step 3 of reaction sequence 2.
Step 4: New starting compound: D-Galactonate => 2-Dehydro-3-deoxy-D-galactonate. D-Galactonate <=> 2-Dehydro-3-deoxy-D-galactonate + H2O (R03033, EC 4.2.1.140). Catalysed by gluconate/galactonate dehydratase: JMJ58_15575, JMJ58_23050, JMJ58_23365.
Step 5: 2-Dehydro-3-deoxy-D-galactonate => 2-Dehydro-3-deoxy-6-phospho-D-galactonate. Reaction R03387. No gene is listed for this step.
Step 6: 2-Dehydro-3-deoxy-6-phospho-D-galactonate => D-Glyceraldehyde 3-phosphate. Reaction R01064. No gene is listed for this step.
Step 7: D-Glyceraldehyde 3-phosphate => 3-Phospho-D-glycerate. D-Glyceraldehyde 3-phosphate + NADP+ + H2O <=> 3-Phospho-D-glycerate + NADPH + H+ (R01058, EC 1.2.1.90). Catalysed by glyceraldehyde-3-phosphate dehydrogenase [NAD(P)+]: JMJ58_00455. Alternatively: D-Glyceraldehyde 3-phosphate + NAD+ + H2O <=> 3-Phospho-D-glycerate + NADH + H+ (R10860, EC 1.2.1.90). Catalysed by glyceraldehyde-3-phosphate dehydrogenase [NAD(P)+]: JMJ58_00455.

## Further reactions
- D-Fructose 1,6-bisphosphate <=> D-Glyceraldehyde 3-phosphate. D-Fructose 1,6-bisphosphate <=> Glycerone phosphate + D-Glyceraldehyde 3-phosphate (R01068, EC 4.1.2.13). Catalysed by fructose-bisphosphate aldolase, class I: JMJ58_02840; fructose-bisphosphate aldolase / 2-amino-3,7-dideoxy-D-threo-hept-6-ulosonate synthase: JMJ58_04710.
- D-Ribose 5-phosphate <=> 5-Phospho-alpha-D-ribose 1-diphosphate. ATP + D-Ribose 5-phosphate <=> AMP + 5-Phospho-alpha-D-ribose 1-diphosphate (R01049, EC 2.7.6.1). Catalysed by ribose-phosphate pyrophosphokinase: JMJ58_08880.
- D-Glyceraldehyde => D-Glycerate. D-Glyceraldehyde + H2O + Oxidized ferredoxin <=> D-Glycerate + H+ + Reduced ferredoxin (R08571, EC 1.2.7.5). Catalysed by aldehyde:ferredoxin oxidoreductase: JMJ58_04505, JMJ58_05655, JMJ58_05770, JMJ58_07265, JMJ58_23870.
- D-Fructose 1,6-bisphosphate => D-Fructose 6-phosphate. D-Fructose 1,6-bisphosphate + H2O <=> D-Fructose 6-phosphate + Orthophosphate (R00762, EC 3.1.3.11). Catalysed by fructose-1,6-bisphosphatase I: JMJ58_02845.
- alpha-D-Glucose 6-phosphate <=> beta-D-Fructose 6-phosphate (R02740, EC 5.3.1.9). Catalysed by glucose-6-phosphate isomerase: JMJ58_05180.
- D-Gluconic acid => 2-Keto-D-gluconic acid. D-Gluconic acid + FAD <=> 2-Keto-D-gluconic acid + FADH2 (R01741, EC 1.1.99.3). Catalysed by gluconate 2-dehydrogenase alpha chain: JMJ58_02240; gluconate 2-dehydrogenase gamma chain: JMJ58_02245.
- D-Glycerate => 2-Phospho-D-glycerate. D-Glycerate + ATP <=> 2-Phospho-D-glycerate + ADP (R08572, EC 2.7.1.165). Catalysed by glycerate 2-kinase: JMJ58_16745.
- alpha-D-Ribose 1-phosphate <=> D-Ribose 5-phosphate (R01057, EC 5.4.2.2, 5.4.2.7). Catalysed by phosphomannomutase / phosphoglucomutase: glmM (JMJ58_08895); phosphopentomutase: JMJ58_16545.
- 2-Deoxy-D-ribose 1-phosphate <=> 2-Deoxy-D-ribose 5-phosphate (R02749, EC 5.4.2.7). Catalysed by phosphopentomutase: JMJ58_16545.
- 2-Deoxy-D-ribose 5-phosphate <=> D-Glyceraldehyde 3-phosphate. 2-Deoxy-D-ribose 5-phosphate <=> D-Glyceraldehyde 3-phosphate + Acetaldehyde (R01066, EC 4.1.2.4). Catalysed by deoxyribose-phosphate aldolase: deoC (JMJ58_06255).
- D-Ribose 1,5-bisphosphate <=> D-Ribulose 1,5-bisphosphate (R10555, EC 5.3.1.29). Catalysed by ribose 1,5-bisphosphate isomerase: JMJ58_06260, JMJ58_10535.
- alpha-D-Ribose 1-phosphate => D-Ribose 1,5-bisphosphate. alpha-D-Ribose 1-phosphate + ATP <=> D-Ribose 1,5-bisphosphate + ADP (R13089, EC 2.7.1.239). Catalysed by alpha-D-ribose-1-phosphate 5-kinase (ATP): JMJ58_06270.

## Other genes on the map
- JMJ58_15915: glucose 1-dehydrogenase [K22969; EC 1.1.1.47]
- JMJ58_23030: glucose 1-dehydrogenase [K22969; EC 1.1.1.47]

## Compounds on the reference map, across all species
Pyruvate; D-Glucose; D-Fructose 6-phosphate; D-Ribose 5-phosphate; D-Glyceraldehyde 3-phosphate; 5-Phospho-alpha-D-ribose 1-diphosphate; D-Ribose; 3-Phospho-D-glycerate; D-Glucono-1,5-lactone; D-Ribulose 5-phosphate; 2-Dehydro-3-deoxy-D-gluconate; beta-D-Glucose; D-Xylulose 5-phosphate; D-Gluconic acid; D-Glycerate; D-Erythrose 4-phosphate; 6-Phospho-D-gluconate; D-Fructose 1,6-bisphosphate; D-Glyceraldehyde; alpha-D-Ribose 1-phosphate; 2-Phospho-D-glycerate; alpha-D-Glucose 6-phosphate; 2-Deoxy-D-ribose 1-phosphate; 2-Deoxy-D-ribose 5-phosphate; D-Ribose 1,5-bisphosphate; beta-D-Glucose 6-phosphate; D-Ribulose 1,5-bisphosphate; 6-Phospho-2-dehydro-D-gluconate; D-Glucono-1,5-lactone 6-phosphate; Deoxyribose; Sedoheptulose; 2-Amino-2-deoxy-D-gluconate; 2-Dehydro-3-deoxy-6-phospho-D-gluconate; Sedoheptulose 7-phosphate; D-arabino-Hex-3-ulose 6-phosphate; 2-Keto-D-gluconic acid; D-Glucosaminate-6-phosphate

The pathway described above: Pentose phosphate pathway - Haloterrigena salifodinae
KEGG pathway hsal00030
Class: Metabolism > Carbohydrate metabolism

The pentose phosphate pathway is a process of glucose turnover that produces NADPH as reducing equivalents and pentoses as essential parts of nucleotides. There are two different phases in the pathway. One is irreversible oxidative phase in which glucose-6P is converted to ribulose-5P by oxidative decarboxylation, and NADPH is generated. The other is reversible non-oxidative phase in which phosphorylated sugars are interconverted to generate xylulose-5P, ribulose-5P, and ribose-5P. Phosphoribosyl pyrophosphate (PRPP) formed from ribose-5P is an activated compound used in the biosynthesis of histidine and purine/pyrimidine nucleotides. This pathway map also shows the Entner-Doudoroff pathway where 6-P-gluconate is dehydrated and then cleaved into pyruvate and glyceraldehyde-3P.

## Modules complete in this genome
- PRPP biosynthesis, ribose-5P => PRPP (M00005)
- Pentose phosphate pathway, oxidative phase, glucose-6P => ribulose-5P (M00006)
- Semi-phosphorylative Entner-Doudoroff pathway, gluconate => glycerate-3P (M00308)
- Pentose bisphosphate pathway (nucleoside degradation), archaea, nucleoside/NMP => 3-PGA/glycerone phosphate (M00968)

## Related pathways
- Glycolysis / Gluconeogenesis; Pentose and glucuronate interconversions; Galactose metabolism; Purine metabolism; Pyrimidine metabolism; Histidine metabolism; Glyoxylate and dicarboxylate metabolism; Vitamin B6 metabolism
